EMBL GEMs Arcobacter lanthieri AF1440: TCA cycle
Organism: Arcobacter lanthieri AF1440
5 reactions and 10 genes.
The model file names no subsystems; reactions are grouped by the subsystem or pathway that their identifiers have in BiGG, VMH, KEGG or MetaCyc, so a group may be only a fragment of its pathway.

- 2-Oxoglutarate + Coenzyme A + H+ + Oxidized ferredoxin → CO2 + Succinyl-CoA + Reduced ferredoxin in the cytosol. 2-oxoglutarate synthase (rev) (EC 1.2.7.3), encoded by ALANTH_RS04590 [WP_026803681_1] and ALANTH_RS04595 [WP_026803682_1] and ALANTH_RS04600 [WP_026803683_1] and ALANTH_RS04605 [WP_026803684_1].
- ATP + Bicarbonate + Pyruvate → ADP + H+ + Oxaloacetate + Phosphate in the cytosol. Pyruvate carboxylase (EC 6.4.1.1), encoded by ALANTH_RS03150 [WP_026803400_1] or (ALANTH_RS03150 [WP_026803400_1] and ALANTH_RS01065 [WP_026807213_1]).
- Nicotinamide adenine dinucleotide + Dihydrolipoamide → H+ + Nicotinamide adenine dinucleotide - reduced + Lipoamide in the cytosol. Pyruvate dehydrogenase (dihydrolipoamide dehydrogenase) reversible (EC 1.8.1.4), no gene assigned.
- Fumarate + Menaquinol 6 → Succinate + Menaquinone 6 in the cytosol. FRD5 (EC 1.3.99.1), encoded by ALANTH_RS01770 [WP_026803141_1] and ALANTH_RS01775 [WP_026803142_1] and ALANTH_RS01780 [WP_026803143_1].
- L-Malate + Menaquinone 6 → Oxaloacetate + Menaquinol 6 in the cytosol. MDH4 (EC 1.1.99.16), encoded by ALANTH_RS02770 [WP_026807419_1].

Genes: ALANTH_RS01770, ALANTH_RS01775, ALANTH_RS01780, ALANTH_RS02770, ALANTH_RS04590, ALANTH_RS04595, ALANTH_RS04600, ALANTH_RS04605, ALANTH_RS03150, ALANTH_RS01065